Pathway: Flagellar assembly - Acetobacterium carbinolicum
KEGG pathway acag02040
Organism: Acetobacterium carbinolicum (Prokaryotes > Bacteria > Clostridia > Acetobacterium)
Genes are placed on KEGG's reference pathway by orthology. The organism may not use every step.
Only part of this genome's gene assignments is listed here.
Class: Cellular Processes > Cell motility

Genes:
rpoD (ACIZ62_05575): RNA polymerase primary sigma factor [K03086]
rpoN (ACIZ62_05455): RNA polymerase sigma-54 factor [K03092]
